GDP-L-fucose biosynthesis I (from GDP-D-mannose)

Organism: Beta vulgaris
Source: Plant Reactome R-BVU-1119620

Inferred computationally, by protein orthology, from the curated rice pathway; names of forms and residue numbers follow that pathway's proteins.

Part of: Carbohydrate metabolism

Steps in order:

Step 1: GDP-mannose 4,6-dehydratase
Reaction: GDP-Man [cytosol] => H2O [cytosol] + GDP-4-dehydro-6-deoxy-D-mannose [cytoplasm]
Enzyme or catalyst: GDP-mannose 4,6-dehydratase [Golgi membrane], GDP-mannose 4,6-dehydratase activity (EC 4.2.1.47)
Where:
  GDP-Man = GDP-alpha-D-mannose(2-)
  GDP-4-dehydro-6-deoxy-D-mannose = GDP-4-dehydro-6-deoxy-alpha-D-mannose
  GDP-mannose 4,6-dehydratase = any of LOC104889782, LOC104905183, LOC104901768, LOC104893372, LOC104905390, LOC104898527
Followed by: step 2

Step 2: GDP-L-fucose synthase
Reaction: NADPH [cytosol] + GDP-4-dehydro-6-deoxy-D-mannose [cytoplasm] => NADP+ [cytosol] + GDP-Fuc [cytosol]
Enzyme or catalyst: LOC104901753 [cytosol], GDP-L-fucose synthase activity (EC 1.1.1.271)
Where:
  GDP-Fuc = GDP-L-fucose

Participating genes (7): LOC104889782, LOC104893372, LOC104898527, LOC104901753, LOC104901768, LOC104905183, LOC104905390